Beta-alanine biosynthesis in Prototheca wickerhamii

Class: Amino-acid biosynthesis. Proteins placed by automatic annotation (unreviewed entries).

Other members. Genes: Q075K3
